One subsystem of Gut microbiome atlas model msp_0675, a genome-scale metabolic model of Sutterella sp. CAG:521 (metagenomic species pangenome msp_0675): 5 reactions.
The model file names no subsystems; reactions are grouped by the subsystem or pathway that their identifiers have in BiGG, VMH, KEGG or MetaCyc, so a group may be only a fragment of its pathway.

reaction | equation | compartment | EC | gene rule | PMID
5,6-dihydro-5-fluorouracil amidohydrolase | H2O + 5-Fluorodihydrouracil → H+ + 2-Fluoro-3-ureidopropionic acid | cytosol | 3.5.2.2 | - | -
alpha-fluoro-beta-ureidopropionic acid amidohydrolase | H2O + 2 H+ + 2-Fluoro-3-ureidopropionic acid → CO2 + NH3 + alpha-Fluoro-beta-alanine | cytosol | 3.5.1.6 | - | -
5-fluorouridine monophosphate:diphosphate | PRPP + 5-FU → PPi + 5-Fluorouridine monophosphate | cytosol | 2.4.2.10 | - | -
6-thioinosine 5'-monophosphate:NAD+ oxidoreductase | H2O + NAD + 6-Thioinosine 5'-monophosphate ⇌ NADH + H+ + 6-Thioxanthine 5'-monophosphate | cytosol | 1.1.1.205 | - | -
6-thioxanthine 5'-monophosphate:L-glutamine amido-ligase | PPi + AMP + L-Glutamate + H+ + 6-Thioguanosine monophosphate → H2O + ATP + L-Glutamine + 6-Thioxanthine 5'-monophosphate | cytosol | 6.3.5.2 | - | -

Subsystem: Drug metabolism - other enzymes